A KEGG organism pathway
Organism: Enterococcus avium (Prokaryotes > Bacteria > Bacilli > Enterococcus)
Genes are placed on KEGG's reference pathway by orthology. The organism may not use every step.

Genes
* EH197_02490: amino acid racemase [K01779; EC 5.1.1.13]
* EH197_16285: amino acid racemase [K01779; EC 5.1.1.13]

Compounds on the reference map, across all species
L-Serine; Viomycin; Bleomycin B2; Microcystin LR; Gramicidin S; Pristinamycin IA; Mycosubtilin; Tyrocidine; Fengycin; Surfactin; Lichenysin D; Iturin A; Bacillomycin D; Syringomycin; Bacitracin A; Aminomalonyl-[acp]; Colibactin

The pathway described above: Nonribosomal peptide structures - Enterococcus avium
KEGG pathway eav01054
Class: Metabolism > Metabolism of terpenoids and polyketides
